DNA replication in Hymenobacter taeanensis

Class: Genetic information processing. Proteins placed by automatic annotation (unreviewed entries).

Member: ribonucleoside-diphosphate reductase (EC 1.17.4.1). Genes: HMJ29_06695 (A0A6M6BDQ8)
  a 2'-deoxyribonucleoside 5'-diphosphate + [thioredoxin]-disulfide + H2O = a ribonucleoside 5'-diphosphate + [thioredoxin]-dithiol [RHEA:23252]
Other members. Genes: HMJ29_06685 (A0A6M6BF80)
